2652276.4 (emmamglass/ProbioticsAndWomensHealth): genome-scale metabolic model of Holdemanella porci
File 2652276.4.sbml in the GitHub repository emmamglass/ProbioticsAndWomensHealth.

The model has 856 reactions, 960 metabolites and 728 genes. Metabolites by compartment: cytosol 912, extracellular 48.
The model file names no subsystems; reactions are grouped by the subsystem or pathway that their identifiers have in BiGG, VMH, KEGG or MetaCyc, so a group may be only a fragment of its pathway.

Subsystems (reactions, genes):
- Reactions with no subsystem: 76, 89
- Purine metabolism: 62, 75
- Exchange and demand reactions: 49, 0
- Pyrimidine metabolism: 48, 42
- Transport: 42, 0
- Glycolysis / Gluconeogenesis: 25, 42
- Arginine and proline metabolism: 23, 24
- Cysteine and methionine metabolism: 23, 33
- Metabolism of xenobiotics by cytochrome P450: 21, 3
- Glycine, serine and threonine metabolism: 16, 18
- Alanine, aspartate and glutamate metabolism: 16, 34
- Nicotinate and nicotinamide metabolism: 16, 20
- Pentose phosphate pathway: 16, 29
- Phenylalanine, tyrosine and tryptophan biosynthesis: 15, 18
- Amino sugar and nucleotide sugar metabolism: 15, 21
- Galactose metabolism: 14, 34
- Lysine biosynthesis: 14, 25
- One carbon pool by folate: 14, 9
- Terpenoid backbone biosynthesis: 12, 10
- Glycerophospholipid metabolism: 12, 12
- Ubiquinone and other terpenoid-quinone biosynthesis: 12, 9
- Fructose and mannose metabolism: 11, 33
- Histidine metabolism: 11, 15
- Phenylalanine metabolism: 10, 21
- Pyruvate metabolism: 10, 11
- Porphyrin and chlorophyll metabolism: 10, 12
- Valine, leucine and isoleucine degradation: 9, 5
- Starch and sucrose metabolism: 9, 22
- Pentose and glucuronate interconversions: 9, 9
- Thiamine metabolism: 9, 11
- Pantothenate and CoA biosynthesis: 9, 5
- Fatty Acid Degradation: 8, 12
- Tryptophan metabolism: 8, 7
- Fatty acid biosynthesis: 8, 4
- Fatty acid elongation: 8, 3
- Glutathione metabolism: 7, 4
- Methane metabolism: 7, 7
- Selenocompound metabolism: 7, 16
- Glycerolipid metabolism: 7, 10
- Chloroalkane and chloroalkene degradation: 7, 7
- Drug metabolism - other enzymes: 7, 6
- Propanoate metabolism: 6, 8
- Peptidoglycan biosynthesis: 6, 11
- Aminobenzoate degradation: 6, 8
- Streptomycin biosynthesis: 5, 10
- Citrate cycle (TCA cycle): 5, 5
- Chlorocyclohexane and chlorobenzene degradation: 5, 2
- beta-Alanine metabolism: 4, 4
- Glyoxylate and dicarboxylate metabolism: 4, 8
- Benzoate degradation: 4, 3
- Primary bile acid biosynthesis: 4, 2
- Drug metabolism - cytochrome P450: 4, 2
- Ascorbate and aldarate metabolism: 3, 6
- Folate biosynthesis: 3, 8
- Riboflavin metabolism: 3, 19
- Taurine and hypotaurine metabolism: 3, 3
- Lipopolysaccharide biosynthesis: 3, 3
- Vitamin B6 metabolism: 3, 3
- Nitrogen metabolism: 3, 9
- D-Glutamine and D-glutamate metabolism: 3, 4
- fatty acid beta-oxidation II (peroxisome): 3, 3
- staphyloxanthin biosynthesis: 3, 1
- Nitrotoluene degradation: 3, 2
- D-Alanine metabolism: 2, 4
- Styrene degradation: 2, 3
- molybdenum cofactor biosynthesis: 2, 4
- Sulfur metabolism: 2, 3
- Aminoacyl-tRNA biosynthesis: 2, 3
- Carbon fixation in photosynthetic organisms: 2, 5
- Naphthalene degradation: 2, 3
- Carotenoid biosynthesis: 2, 1
- D-Arginine and D-ornithine metabolism: 2, 1
- Butanoate metabolism: 2, 1
- Cyanoamino acid metabolism: 1, 1
- S-methyl-5'-thioadenosine degradation III: 1, 1
- Limonene and pinene degradation: 1, 1
- lactose degradation II: 1, 1
- Sphingolipid metabolism: 1, 1
- Biosynthesis of vancomycin group antibiotics: 1, 1
- superpathway of (Kdo)2-lipid A biosynthesis: 1, 1
- Penicillin and cephalosporin biosynthesis: 1, 1
- Biosynthesis of ansamycins: 1, 4
- Tyrosine metabolism: 1, 3
- Retinol metabolism: 1, 1
- trehalose degradation I (low osmolarity): 1, 3
- Phenylpropanoid biosynthesis: 1, 1
- Polyketide sugar unit biosynthesis: 1, 1
- Biosynthesis of unsaturated fatty acids: 1, 1
- Glycosphingolipid biosynthesis - ganglio series: 1, 1
- acetyl-CoA fermentation to butanoate II: 1, 1
- superpathway of seleno-compound metabolism: 1, 2
- unsaturated, even numbered fatty acid beta-oxidation: 1, 1
- Lysine degradation: 1, 1
- Butirosin and neomycin biosynthesis: 1, 2
- mannosylfructose biosynthesis: 1, 1
- N-Glycan biosynthesis: 1, 3
- enterobacterial common antigen biosynthesis: 1, 1
- Inositol phosphate metabolism: 1, 1
- cyanate degradation: 1, 1
- glycerol degradation V: 1, 1
- Caprolactam degradation: 1, 1
- L-methionine biosynthesis IV (archaea): 1, 0
- L-isoleucine biosynthesis V: 1, 0
- L-proline biosynthesis II (from arginine): 1, 0
- thiosulfate oxidation II (via tetrathionate): 1, 0
- superpathway of phospholipid biosynthesis I (bacteria): 1, 0
- iron reduction and absorption: 1, 0
- L-lysine biosynthesis I: 1, 0
- L-leucine degradation I: 1, 0
- C4 photosynthetic carbon assimilation cycle, NAD-ME type: 1, 0
- nitrogen fixation I (ferredoxin): 1, 0

Biomass reaction Biomass Reaction: 0.4 Protein biosynthesis + 0.15 RNA transcription + 0.05 DNA replication + 0.05 Lipid + 0.2 Cofactor Pool + 20 H2O + 20 ATP => Biomass + 20 ADP + 20 Phosphate